# Galactose metabolism - Mesorhizobium amorphae
KEGG pathway mamo00052
Organism: Mesorhizobium amorphae (Prokaryotes > Bacteria > Alphaproteobacteria > Mesorhizobium)
The steps and any description are KEGG's general ones. This genome's genes are matched to them by orthology.
Class: Metabolism > Carbohydrate metabolism

Galactonate degradation, De Ley-Doudoroff pathway, galactonate => glycerate-3P (module M00552, complete in this genome):
1) D-Galactonate => 2-Dehydro-3-deoxy-D-galactonate. D-Galactonate <=> 2-Dehydro-3-deoxy-D-galactonate + H2O (R03033, EC 4.2.1.6). Catalysed by galactonate dehydratase: A6B35_24845, A6B35_24875, A6B35_26195.
2) 2-Dehydro-3-deoxy-D-galactonate => 2-Dehydro-3-deoxy-6-phospho-D-galactonate. ATP + 2-Dehydro-3-deoxy-D-galactonate <=> ADP + 2-Dehydro-3-deoxy-6-phospho-D-galactonate (R03387, EC 2.7.1.58). Catalysed by 2-dehydro-3-deoxygalactonokinase: A6B35_04170.
3) 2-Dehydro-3-deoxy-6-phospho-D-galactonate => D-Glyceraldehyde 3-phosphate. 2-Dehydro-3-deoxy-6-phospho-D-galactonate <=> Pyruvate + D-Glyceraldehyde 3-phosphate (R01064, EC 4.1.2.21). Catalysed by 2-dehydro-3-deoxyphosphogalactonate aldolase: A6B35_04165.
4) D-Glyceraldehyde 3-phosphate => 3-Phospho-D-glyceroyl phosphate. D-Glyceraldehyde 3-phosphate + Orthophosphate + NAD+ <=> 3-Phospho-D-glyceroyl phosphate + NADH + H+ (R01061, EC 1.2.1.12). Catalysed by glyceraldehyde 3-phosphate dehydrogenase (phosphorylating): gapA (A6B35_01430).
5) 3-Phospho-D-glyceroyl phosphate => 3-Phospho-D-glycerate. ATP + 3-Phospho-D-glycerate <=> ADP + 3-Phospho-D-glyceroyl phosphate (R01512, EC 2.7.2.3). Catalysed by phosphoglycerate kinase: pgk (A6B35_01440).

Galactose degradation, Leloir pathway, galactose => alpha-D-glucose-1P (module M00632, partly present):
1) D-Galactose <=> alpha-D-Galactose (R10619, EC 5.1.3.3). Catalysed by aldose 1-epimerase: A6B35_21525.
2) alpha-D-Galactose => alpha-D-Galactose 1-phosphate. Reaction R01092. No gene is listed for this step.
3) alpha-D-Galactose 1-phosphate + UDP-glucose <=> UDP-alpha-D-galactose + D-Glucose 1-phosphate. Reaction R00955. No gene is listed for this step.
4) UDP-alpha-D-galactose <=> UDP-glucose. UDP-glucose <=> UDP-alpha-D-galactose (R00291, EC 5.1.3.2). Catalysed by UDP-glucose 4-epimerase: A6B35_08115, A6B35_10420.

Further reactions:
- Galactitol => D-Tagatose. Galactitol + NAD+ <=> D-Tagatose + NADH + H+ (R02928, EC 1.1.1.16). Catalysed by galactitol 2-dehydrogenase / sorbitol dehydrogenase: A6B35_14975, A6B35_05485.
- D-Tagatose <=> D-Tagatose 6-phosphate. ATP + D-Tagatose <=> ADP + D-Tagatose 6-phosphate (R02927, EC 2.7.1.101). Catalysed by tagatose kinase: A6B35_10790, A6B35_10280.
- D-Tagatose 6-phosphate <=> D-Tagatose 1,6-bisphosphate. D-Tagatose 6-phosphate + ATP <=> D-Tagatose 1,6-bisphosphate + ADP (R03236, EC 2.7.1.11). Catalysed by ATP-dependent phosphofructokinase / diphosphate-dependent phosphofructokinase: A6B35_06005.
- D-Tagatose 6-phosphate <=> D-Fructose 6-phosphate (R11623, EC 5.1.3.40). Catalysed by D-tagatose 6-phosphate 4-epimerase: A6B35_10795.
- D-Galactose => D-Galactono-1,4-lactone. D-Galactose + NAD+ <=> D-Galactono-1,4-lactone + NADH + H+ (R01094, EC 1.1.1.48). Catalysed by D-galactose 1-dehydrogenase: A6B35_19870; galactose dehydrogenase: A6B35_04175.
- D-Galactose => D-Galactono-1,4-lactone. D-Galactose + NADP+ <=> D-Galactono-1,4-lactone + NADPH + H+ (R01097, EC 1.1.1.120, 1.1.1.48). Catalysed by D-galactose 1-dehydrogenase: A6B35_19870; galactose dehydrogenase: A6B35_04175.
- alpha-D-Glucose <=> alpha-D-Glucose 6-phosphate. ATP + alpha-D-Glucose <=> ADP + alpha-D-Glucose 6-phosphate (R01786, EC 2.7.1.2). Catalysed by glucokinase: A6B35_04025; glucokinase: A6B35_10710.
- alpha-D-Galactosyl-(1->3)-1D-myo-inositol <=> D-Galactose + myo-Inositol. alpha-D-Galactosyl-(1->3)-1D-myo-inositol + H2O <=> myo-Inositol + D-Galactose (R01194, EC 3.2.1.22). Catalysed by alpha-galactosidase: A6B35_27230, A6B35_27255.
- Raffinose => Sucrose. Raffinose + H2O <=> D-Galactose + Sucrose (R01103, EC 3.2.1.22). Catalysed by alpha-galactosidase: A6B35_27230, A6B35_27255.
- Sucrose => D-Glucose + D-Fructose. Sucrose + H2O <=> D-Fructose + D-Glucose (R00801, EC 3.2.1.20). Catalysed by alpha-glucosidase: A6B35_05950, A6B35_12235.
- Melibiose => D-Galactose + D-Glucose. Melibiose + H2O <=> D-Galactose + D-Glucose (R01101, EC 3.2.1.22). Catalysed by alpha-galactosidase: A6B35_27230, A6B35_27255.
- Stachyose => D-Galactose + Raffinose. Stachyose + H2O <=> Raffinose + D-Galactose (R03634, EC 3.2.1.22). Catalysed by alpha-galactosidase: A6B35_27230, A6B35_27255.
- D-Gal alpha 1->6D-Gal alpha 1->6D-Glucose => Melibiose + D-Galactose. D-Gal alpha 1->6D-Gal alpha 1->6D-Glucose + H2O <=> D-Galactose + Melibiose (R05549, EC 3.2.1.22). Catalysed by alpha-galactosidase: A6B35_27230, A6B35_27255.
- D-Glucose 1-phosphate <=> UDP-glucose. UTP + D-Glucose 1-phosphate <=> Diphosphate + UDP-glucose (R00289, EC 2.7.7.9). Catalysed by UTP--glucose-1-phosphate uridylyltransferase: A6B35_06595, A6B35_27920.
- D-Glucose 1-phosphate <=> alpha-D-Glucose 6-phosphate (R00959, EC 5.4.2.2). Catalysed by phosphoglucomutase: A6B35_12225; phosphomannomutase / phosphoglucomutase: A6B35_12315.
- 3-beta-D-Galactosyl-sn-glycerol <=> Glycerol + D-Galactose. 3-beta-D-Galactosyl-sn-glycerol + H2O <=> D-Galactose + Glycerol (R01104, EC 3.2.1.22). Catalysed by alpha-galactosidase: A6B35_27230, A6B35_27255.
- Epimelibiose <=> D-Mannose + D-Galactose. Epimelibiose + H2O <=> D-Mannose + D-Galactose (R01329, EC 3.2.1.22). Catalysed by alpha-galactosidase: A6B35_27230, A6B35_27255.
- Melibiitol <=> D-Sorbitol + D-Galactose. Melibiitol + H2O <=> D-Sorbitol + D-Galactose (R02926, EC 3.2.1.22). Catalysed by alpha-galactosidase: A6B35_27230, A6B35_27255.

Modules complete in this genome:
- Galactonate degradation, De Ley-Doudoroff pathway, galactonate => glycerate-3P (M00552)
